Galactose metabolism - Spirosoma radiotolerans
KEGG pathway srd00052
Organism: Spirosoma radiotolerans (Prokaryotes > Bacteria > Bacteroidota > Spirosoma)
Derived from the reference map by orthology, which does not show that the pathway is active here.
Only part of this genome's gene assignments is listed here.
Class: Metabolism > Carbohydrate metabolism

## UDP-Galf biosynthesis, UDP-Glc => UDP-Galf (module M01004, complete in this genome)
1. UDP-glucose <=> UDP-alpha-D-galactose (R00291, EC 5.1.3.2). Catalysed by UDP-glucose 4-epimerase: SD10_20540, SD10_25075.
2. UDP-alpha-D-galactose <=> UDP-alpha-D-galactofuranose (R00505, EC 5.4.99.9). Catalysed by UDP-galactopyranose mutase: SD10_07700.

## Galactose degradation, Leloir pathway, galactose => alpha-D-glucose-1P (module M00632, partly present)
1. D-Galactose <=> alpha-D-Galactose (R10619, EC 5.1.3.3). Catalysed by aldose 1-epimerase: SD10_15935, SD10_17110.
2. alpha-D-Galactose => alpha-D-Galactose 1-phosphate. ATP + alpha-D-Galactose <=> ADP + alpha-D-Galactose 1-phosphate (R01092, EC 2.7.1.6). Catalysed by galactokinase: SD10_17060, SD10_18235.
3. alpha-D-Galactose 1-phosphate + UDP-glucose <=> UDP-alpha-D-galactose + D-Glucose 1-phosphate. Reaction R00955.
4. UDP-alpha-D-galactose <=> UDP-glucose. Reaction R00291 (SD10_20540, SD10_25075), as in step 1 of module M01004.

## Further reactions
- D-Galactonate => 2-Dehydro-3-deoxy-D-galactonate. D-Galactonate <=> 2-Dehydro-3-deoxy-D-galactonate + H2O (R03033, EC 4.2.1.6). Catalysed by galactonate dehydratase: SD10_01460, SD10_04335, SD10_04355.
- 2-Dehydro-3-deoxy-D-galactonate => 2-Dehydro-3-deoxy-6-phospho-D-galactonate. ATP + 2-Dehydro-3-deoxy-D-galactonate <=> ADP + 2-Dehydro-3-deoxy-6-phospho-D-galactonate (R03387, EC 2.7.1.58). Catalysed by 2-dehydro-3-deoxygalactonokinase: SD10_04310.
- D-Tagatose 6-phosphate <=> D-Tagatose 1,6-bisphosphate. D-Tagatose 6-phosphate + ATP <=> D-Tagatose 1,6-bisphosphate + ADP (R03236, EC 2.7.1.11). Catalysed by 6-phosphofructokinase 1: SD10_02465.
- D-Tagatose 6-phosphate <=> D-Tagatose 1,6-bisphosphate. CTP + D-Tagatose 6-phosphate <=> CDP + D-Tagatose 1,6-bisphosphate (R03237, EC 2.7.1.11). Catalysed by 6-phosphofructokinase 1: SD10_02465.
- D-Tagatose 6-phosphate <=> D-Tagatose 1,6-bisphosphate. UTP + D-Tagatose 6-phosphate <=> UDP + D-Tagatose 1,6-bisphosphate (R03238, EC 2.7.1.11). Catalysed by 6-phosphofructokinase 1: SD10_02465.
- D-Tagatose 6-phosphate <=> D-Tagatose 1,6-bisphosphate. ITP + D-Tagatose 6-phosphate <=> IDP + D-Tagatose 1,6-bisphosphate (R03239, EC 2.7.1.11). Catalysed by 6-phosphofructokinase 1: SD10_02465.
- D-Galactose <=> D-Tagatose (R13545, EC 5.3.1.4). Catalysed by L-arabinose isomerase: SD10_15920.
- Lactose => alpha-D-Glucose + D-Galactose. Lactose + H2O <=> alpha-D-Glucose + D-Galactose (R01678, EC 3.2.1.23). Catalysed by beta-galactosidase: SD10_11750.
- alpha-D-Glucose <=> alpha-D-Glucose 6-phosphate. ATP + alpha-D-Glucose <=> ADP + alpha-D-Glucose 6-phosphate (R01786, EC 2.7.1.2). Catalysed by glucokinase: SD10_05230, SD10_08570, SD10_08810, SD10_27895.
- Galactan => D-Galactose. Galactan + H2O <=> D-Galactose + Galactan (R01105, EC 3.2.1.23). Catalysed by beta-galactosidase: SD10_11750; beta-galactosidase: SD10_07995.
- alpha-D-Galactosyl-(1->3)-1D-myo-inositol <=> D-Galactose + myo-Inositol. alpha-D-Galactosyl-(1->3)-1D-myo-inositol + H2O <=> myo-Inositol + D-Galactose (R01194, EC 3.2.1.22). Catalysed by alpha-galactosidase: SD10_12940.
- Raffinose => Sucrose. Raffinose + H2O <=> D-Galactose + Sucrose (R01103, EC 3.2.1.22). Catalysed by alpha-galactosidase: SD10_12940.
- Sucrose => D-Glucose + D-Fructose. Sucrose + H2O <=> D-Fructose + D-Glucose (R00801, EC 3.2.1.20). Catalysed by alpha-glucosidase: SD10_04935, SD10_21735.
- Melibiose => D-Galactose + D-Glucose. Melibiose + H2O <=> D-Galactose + D-Glucose (R01101, EC 3.2.1.22). Catalysed by alpha-galactosidase: SD10_12940.
- Stachyose => D-Galactose + Raffinose. Stachyose + H2O <=> Raffinose + D-Galactose (R03634, EC 3.2.1.22). Catalysed by alpha-galactosidase: SD10_12940.
- D-Gal alpha 1->6D-Gal alpha 1->6D-Glucose => Melibiose + D-Galactose. D-Gal alpha 1->6D-Gal alpha 1->6D-Glucose + H2O <=> D-Galactose + Melibiose (R05549, EC 3.2.1.22). Catalysed by alpha-galactosidase: SD10_12940.
- D-Glucose 1-phosphate <=> UDP-glucose. UTP + D-Glucose 1-phosphate <=> Diphosphate + UDP-glucose (R00289, EC 2.7.7.9). Catalysed by UTP--glucose-1-phosphate uridylyltransferase: SD10_02780.
- D-Glucose 1-phosphate <=> alpha-D-Glucose 6-phosphate (R00959, EC 5.4.2.2). Catalysed by phosphoglucomutase: SD10_16870.
- 3-beta-D-Galactosyl-sn-glycerol <=> Glycerol + D-Galactose. 3-beta-D-Galactosyl-sn-glycerol + H2O <=> D-Galactose + Glycerol (R01104, EC 3.2.1.22). Catalysed by alpha-galactosidase: SD10_12940.
- Epimelibiose <=> D-Mannose + D-Galactose. Epimelibiose + H2O <=> D-Mannose + D-Galactose (R01329, EC 3.2.1.22). Catalysed by alpha-galactosidase: SD10_12940.
- Melibiitol <=> D-Sorbitol + D-Galactose. Melibiitol + H2O <=> D-Sorbitol + D-Galactose (R02926, EC 3.2.1.22). Catalysed by alpha-galactosidase: SD10_12940.

## Modules complete in this genome
- UDP-Galf biosynthesis, UDP-Glc => UDP-Galf (M01004)
